MapMan bin: RNA biosynthesis > RNA polymerase II-dependent transcription > transcription initiation > TFIIh basal transcription factor complex > core module > component TFB5
Species: Asparagus officinalis
Database: MapMan bin assignment (PLAZA 5.0)
Identifier: 15.3.3.5.1.7
Parent bin: RNA biosynthesis > RNA polymerase II-dependent transcription > transcription initiation > TFIIh basal transcription factor complex > core module

Genes assigned to this bin (1):
- evm.TU.AsparagusV1_01.1317.V1.1
